# Selenocompound metabolism - Paenibacillus tritici
KEGG pathway ptri00450
Organism: Paenibacillus tritici (Prokaryotes > Bacteria > Bacilli > Paenibacillus)
Projected from a reference pathway through KEGG orthologs, so not all of it need apply to this organism.
Class: Metabolism > Metabolism of other amino acids

Reactions:
  L-Selenocysteine => L-Alanine + Hydrogen selenide. L-Selenocysteine + Reduced acceptor <=> Hydrogen selenide + L-Alanine + Acceptor (R03599, EC 4.4.1.16). Catalysed by cysteine desulfurase / selenocysteine lyase: KDC22_09525.
  L-Seryl-tRNA(Sec) + Selenophosphoric acid => L-Selenocysteinyl-tRNA(Sec). L-Seryl-tRNA(Sec) + Selenophosphoric acid <=> L-Selenocysteinyl-tRNA(Sec) + Orthophosphate (R08219, EC 2.9.1.1). Catalysed by L-seryl-tRNA(Ser) seleniumtransferase: KDC22_08450, KDC22_28930.
  Selenate => Adenylyl selenate. ATP + Selenate <=> Diphosphate + Adenylyl selenate (R04929, EC 2.7.7.4). Catalysed by sulfate adenylyltransferase: sat (KDC22_29590).
  L-Selenocysteine => L-Selenocystathionine. O-Phosphorylhomoserine + L-Selenocysteine <=> L-Selenocystathionine + Orthophosphate (R04944, EC 2.5.1.48). Catalysed by cystathionine gamma-synthase: KDC22_08955.
  L-Selenocystathionine => Selenohomocysteine. L-Selenocystathionine + H2O <=> Selenohomocysteine + Ammonia + Pyruvate (R04941, EC 4.4.1.13). Catalysed by cysteine-S-conjugate beta-lyase: KDC22_10580, KDC22_24215.
  Selenohomocysteine => L-Selenomethionine. Selenohomocysteine + 5-Methyltetrahydropteroyltri-L-glutamate <=> L-Selenomethionine + Tetrahydropteroyltri-L-glutamate (R09365, EC 2.1.1.13, 2.1.1.14). Catalysed by 5-methyltetrahydrofolate--homocysteine methyltransferase: metH (KDC22_18550); 5-methyltetrahydropteroyltriglutamate--homocysteine methyltransferase: metE (KDC22_22030); methionine synthase / methylenetetrahydrofolate reductase (NADH): KDC22_13630.
  L-Selenomethionine => Selenomethionyl-tRNA(Met). ATP + L-Selenomethionine + tRNA(Met) <=> AMP + Diphosphate + Selenomethionyl-tRNA(Met) (R04773, EC 6.1.1.10). Catalysed by methionyl-tRNA synthetase: KDC22_13345, metG (KDC22_21835).
  L-Selenocysteine => L-Selenocystathionine. O-Succinyl-L-homoserine + L-Selenocysteine <=> L-Selenocystathionine + Succinate (R04946, EC 2.5.1.48). Catalysed by cystathionine gamma-synthase: KDC22_08955.
  Selenite => Hydrogen selenide. Hydrogen selenide + 3 NADP+ + 3 H2O <=> Selenite + 3 NADPH + 5 H+ (R03596, EC 1.8.1.9). Catalysed by thioredoxin reductase (NADPH): trxB (KDC22_00820), KDC22_02890, trxB (KDC22_24250), KDC22_24445, trxB (KDC22_28830).
  Methylselenic acid => Methaneselenol. 2 NADPH + 2 H+ + Methylselenic acid <=> 2 NADP+ + 2 H2O + Methaneselenol (R09372, EC 1.8.1.9). Catalysed by thioredoxin reductase (NADPH): trxB, KDC22_02890, KDC22_24445.
